Purine metabolism - Leptospira milleri
KEGG pathway lmil00230
Organism: Leptospira milleri (Prokaryotes > Bacteria > Spirochaetota > Leptospira)
Derived from the reference map by orthology, which does not show that the pathway is active here.
Only part of this genome's gene assignments is listed here.
Class: Metabolism > Nucleotide metabolism

## De novo purine biosynthesis, PRPP + glutamine => IMP (module M00048, complete in this genome)
1. 5-Phospho-alpha-D-ribose 1-diphosphate + L-Glutamine => 5-Phosphoribosylamine. 5-Phosphoribosylamine + Diphosphate + L-Glutamate <=> L-Glutamine + 5-Phospho-alpha-D-ribose 1-diphosphate + H2O (R01072, EC 2.4.2.14). Catalysed by amidophosphoribosyltransferase: purF (AB3N58_00775).
2. 5-Phosphoribosylamine => 5'-Phosphoribosylglycinamide. ATP + 5-Phosphoribosylamine + Glycine <=> ADP + Orthophosphate + 5'-Phosphoribosylglycinamide (R04144, EC 6.3.4.13). Catalysed by phosphoribosylamine---glycine ligase: purD (AB3N58_01140).
3. 5'-Phosphoribosylglycinamide => 5'-Phosphoribosyl-N-formylglycinamide. 10-Formyltetrahydrofolate + 5'-Phosphoribosylglycinamide <=> Tetrahydrofolate + 5'-Phosphoribosyl-N-formylglycinamide (R04325, EC 2.1.2.2). Catalysed by phosphoribosylglycinamide formyltransferase 1: purN (AB3N58_06605).
4. 5'-Phosphoribosyl-N-formylglycinamide => 2-(Formamido)-N1-(5'-phosphoribosyl)acetamidine. ATP + 5'-Phosphoribosyl-N-formylglycinamide + L-Glutamine + H2O <=> ADP + Orthophosphate + 2-(Formamido)-N1-(5'-phosphoribosyl)acetamidine + L-Glutamate (R04463, EC 6.3.5.3). Catalysed by phosphoribosylformylglycinamidine synthase subunit PurS: purS (AB3N58_08925); phosphoribosylformylglycinamidine synthase subunit PurQ / glutaminase: purQ (AB3N58_08920); phosphoribosylformylglycinamidine synthase subunit PurL: purL (AB3N58_09970).
5. 2-(Formamido)-N1-(5'-phosphoribosyl)acetamidine => Aminoimidazole ribotide. ATP + 2-(Formamido)-N1-(5'-phosphoribosyl)acetamidine <=> ADP + Orthophosphate + Aminoimidazole ribotide (R04208, EC 6.3.3.1). Catalysed by phosphoribosylformylglycinamidine cyclo-ligase: purM (AB3N58_04120).
6. Aminoimidazole ribotide => 5-Carboxyamino-1-(5-phospho-D-ribosyl)imidazole. Reaction R07404.
7. 5-Carboxyamino-1-(5-phospho-D-ribosyl)imidazole <=> 1-(5-Phospho-D-ribosyl)-5-amino-4-imidazolecarboxylate (R07405, EC 5.4.99.18). Catalysed by 5-(carboxyamino)imidazole ribonucleotide mutase: purE (AB3N58_08105).
8. 1-(5-Phospho-D-ribosyl)-5-amino-4-imidazolecarboxylate <=> 1-(5'-Phosphoribosyl)-5-amino-4-(N-succinocarboxamide)-imidazole. Reaction R04591.
9. 1-(5'-Phosphoribosyl)-5-amino-4-(N-succinocarboxamide)-imidazole <=> 1-(5'-Phosphoribosyl)-5-amino-4-imidazolecarboxamide. 1-(5'-Phosphoribosyl)-5-amino-4-(N-succinocarboxamide)-imidazole <=> Fumarate + 1-(5'-Phosphoribosyl)-5-amino-4-imidazolecarboxamide (R04559, EC 4.3.2.2). Catalysed by adenylosuccinate lyase: purB (AB3N58_00215).
10. 1-(5'-Phosphoribosyl)-5-amino-4-imidazolecarboxamide => 1-(5'-Phosphoribosyl)-5-formamido-4-imidazolecarboxamide. 10-Formyltetrahydrofolate + 1-(5'-Phosphoribosyl)-5-amino-4-imidazolecarboxamide <=> Tetrahydrofolate + 1-(5'-Phosphoribosyl)-5-formamido-4-imidazolecarboxamide (R04560, EC 2.1.2.3). Catalysed by phosphoribosylaminoimidazolecarboxamide formyltransferase / IMP cyclohydrolase: purH (AB3N58_06600).
11. 1-(5'-Phosphoribosyl)-5-formamido-4-imidazolecarboxamide <=> IMP. IMP + H2O <=> 1-(5'-Phosphoribosyl)-5-formamido-4-imidazolecarboxamide (R01127, EC 3.5.4.10). Catalysed by phosphoribosylaminoimidazolecarboxamide formyltransferase / IMP cyclohydrolase: purH.

## Guanine ribonucleotide biosynthesis, IMP => GDP,GTP (module M00050, partly present)
1. IMP => Xanthosine 5'-phosphate. IMP + NAD+ + H2O <=> Xanthosine 5'-phosphate + NADH + H+ (R01130, EC 1.1.1.205). Catalysed by IMP dehydrogenase: guaB (AB3N58_05645).
2. Xanthosine 5'-phosphate => GMP. ATP + Xanthosine 5'-phosphate + Ammonia <=> AMP + Diphosphate + GMP (R01230, EC 6.3.5.2). Catalysed by GMP synthase (glutamine-hydrolysing): guaA (AB3N58_07440). Alternatively: ATP + Xanthosine 5'-phosphate + L-Glutamine + H2O <=> AMP + Diphosphate + GMP + L-Glutamate (R01231, EC 6.3.5.2). Catalysed by GMP synthase (glutamine-hydrolysing): guaA.
3. GMP <=> GDP. Reaction R00332.
4. GDP <=> GTP. Reaction R00330.

## Further reactions
IMP => Inosine. IMP + H2O <=> Inosine + Orthophosphate (R01126, EC 3.1.3.5). Catalysed by 5'/3'-nucleotidase: surE (AB3N58_02020).
AMP => Adenosine. AMP + H2O <=> Adenosine + Orthophosphate (R00183, EC 3.1.3.5). Catalysed by 5'/3'-nucleotidase: surE.
N6-(1,2-Dicarboxyethyl)-AMP => AMP. N6-(1,2-Dicarboxyethyl)-AMP <=> Fumarate + AMP (R01083, EC 4.3.2.2). Catalysed by adenylosuccinate lyase: purB.
GMP => Guanosine. GMP + H2O <=> Guanosine + Orthophosphate (R01227, EC 3.1.3.5). Catalysed by 5'/3'-nucleotidase: surE.
Hypoxanthine => IMP. IMP + Diphosphate <=> Hypoxanthine + 5-Phospho-alpha-D-ribose 1-diphosphate (R01132, EC 2.4.2.8). Catalysed by hypoxanthine phosphoribosyltransferase: hpt (AB3N58_14585).
dAMP <=> Deoxyadenosine. dAMP + H2O <=> Deoxyadenosine + Orthophosphate (R02088, EC 3.1.3.5). Catalysed by 5'/3'-nucleotidase: surE.
Xanthine => Xanthosine 5'-phosphate. Xanthosine 5'-phosphate + Diphosphate <=> Xanthine + 5-Phospho-alpha-D-ribose 1-diphosphate (R02142, EC 2.4.2.8). Catalysed by hypoxanthine phosphoribosyltransferase: hpt.
Xanthosine 5'-phosphate => Xanthosine. Xanthosine 5'-phosphate + H2O <=> Xanthosine + Orthophosphate (R02719, EC 3.1.3.5). Catalysed by 5'/3'-nucleotidase: surE.
ATP => AMP. ATP + H2O <=> AMP + Diphosphate (R00087, EC 3.6.1.9). Catalysed by nucleoside triphosphate diphosphatase: mazG (AB3N58_02925).
ATP => 3',5'-Cyclic AMP. ATP <=> 3',5'-Cyclic AMP + Diphosphate (R00089, EC 4.6.1.1). Catalysed by adenylate cyclase: AB3N58_08470.
Guanine => GMP. GMP + Diphosphate <=> Guanine + 5-Phospho-alpha-D-ribose 1-diphosphate (R01229, EC 2.4.2.8). Catalysed by hypoxanthine phosphoribosyltransferase: hpt.
dGTP => dGMP. dGTP + H2O <=> dGMP + Diphosphate (R01855, EC 3.6.1.-). Catalysed by XTP/dITP diphosphohydrolase: rdgB (AB3N58_12455).
dGMP <=> Deoxyguanosine. dGMP + H2O <=> Deoxyguanosine + Orthophosphate (R01968, EC 3.1.3.5). Catalysed by 5'/3'-nucleotidase: surE.
N6-Succino-2-amino-2'-deoxyadenylate => dZMP. N6-Succino-2-amino-2'-deoxyadenylate <=> dZMP + Fumarate (R12851, EC 4.3.2.2). Catalysed by adenylosuccinate lyase: purB.
GTP => GMP. GTP + H2O <=> GMP + Diphosphate (R00426, EC 3.6.1.9). Catalysed by nucleoside triphosphate diphosphatase: mazG.
GTP => 3',5'-Cyclic GMP. GTP <=> 3',5'-Cyclic GMP + Diphosphate (R00434, EC 4.6.1.1). Catalysed by adenylate cyclase: AB3N58_08470.
ITP => IMP. ITP + H2O <=> IMP + Diphosphate (R00720, EC 3.6.1.66). Catalysed by XTP/dITP diphosphohydrolase: rdgB; nucleoside triphosphate diphosphatase: mazG.
alpha-D-Ribose 1-phosphate <=> D-Ribose 5-phosphate (R01057, EC 5.4.2.2). Catalysed by phosphoglucomutase: AB3N58_10795.
XTP => Xanthosine 5'-phosphate. XTP + H2O <=> Xanthosine 5'-phosphate + Diphosphate (R02720, EC 3.6.1.66). Catalysed by XTP/dITP diphosphohydrolase: rdgB.
dITP => 2'-Deoxyinosine 5'-phosphate. dITP + H2O <=> 2'-Deoxyinosine 5'-phosphate + Diphosphate (R03531, EC 3.6.1.66). Catalysed by XTP/dITP diphosphohydrolase: rdgB.
3'-AMP => Adenosine. 3'-AMP + H2O <=> Adenosine + Orthophosphate (R01562, EC 3.1.3.6). Catalysed by 5'/3'-nucleotidase: surE.
Guanosine 3'-phosphate => Guanosine. Guanosine 3'-phosphate + H2O <=> Guanosine + Orthophosphate (R02148, EC 3.1.3.6). Catalysed by 5'/3'-nucleotidase: surE.
Sulfate => Adenylyl sulfate. ATP + Sulfate <=> Diphosphate + Adenylyl sulfate (R00529, EC 2.7.7.4). Catalysed by sulfate adenylyltransferase subunit 2: cysD (AB3N58_05375).

## Modules complete in this genome
De novo purine biosynthesis, PRPP + glutamine => IMP (M00048)
Adenine ribonucleotide biosynthesis, IMP => ADP,ATP (M00049)
